Pyruvate fermentation in Salmonella enterica subsp. enterica serovar Typhimurium str. SL1344

Class: Fermentation. Proteins placed by automatic annotation (unreviewed entries).

Sub-pathway: formate from pyruvate
Step 1 of 1: formate C-acetyltransferase (EC 2.3.1.54). Genes: pflB (SL1344_0910, A0A0H3NBG3), tdcE (SL1344_3213, A0A0H3NM53)
  formate + acetyl-CoA = pyruvate + CoA [RHEA:11844]
